Galactose metabolism in Rhodococcus (subgen. Prescottella) agglutinans

Class: Carbohydrate metabolism. Proteins placed by automatic annotation (unreviewed entries).

Member: UDP-glucose--hexose-1-phosphate uridylyltransferase (EC 2.7.7.12). Genes: galT (EGT67_06970, A0A438BGV6)
  alpha-D-galactose 1-phosphate + UDP-alpha-D-glucose = alpha-D-glucose 1-phosphate + UDP-alpha-D-galactose [RHEA:13989]
Member: UDP-glucose 4-epimerase (EC 5.1.3.2). Genes: galE (EGT67_09385, A0A3S3AVT2)
  UDP-alpha-D-glucose = UDP-alpha-D-galactose [RHEA:22168]
